A KEGG organism pathway
Organism: Pseudomonas palleroniana (Prokaryotes > Bacteria > other Gammaproteobacteria > Pseudomonas)
Derived from the reference map by orthology, which does not show that the pathway is active here.

Reactions
- Hydrogen selenide => Selenophosphoric acid. ATP + Hydrogen selenide + H2O <=> AMP + Selenophosphoric acid + Orthophosphate (R03595, EC 2.7.9.3). Catalysed by selenide, water dikinase: selD (LDL65_21055).
- Selenate => Adenylyl selenate. ATP + Selenate <=> Diphosphate + Adenylyl selenate (R04929, EC 2.7.7.4). Catalysed by bifunctional enzyme CysN/CysC: cysN (LDL65_15110); sulfate adenylyltransferase subunit 2: cysD (LDL65_15105).
- Se-Methyl-L-selenocysteine => Methaneselenol. Se-Methyl-L-selenocysteine + H2O <=> Pyruvate + Ammonia + Methaneselenol (R09366, EC 4.4.1.1). Catalysed by cystathionine gamma-lyase: LDL65_26455.
- L-Selenocysteine => L-Selenocystathionine. O-Phosphorylhomoserine + L-Selenocysteine <=> L-Selenocystathionine + Orthophosphate (R04944, EC 2.5.1.48). Catalysed by cystathionine gamma-synthase: LDL65_24225.
- L-Selenocystathionine => Selenohomocysteine. L-Selenocystathionine + H2O <=> Selenohomocysteine + Ammonia + Pyruvate (R04941, EC 4.4.1.13). Catalysed by cysteine-S-conjugate beta-lyase: LDL65_23715.
- Selenohomocysteine => L-Selenomethionine. Selenohomocysteine + 5-Methyltetrahydropteroyltri-L-glutamate <=> L-Selenomethionine + Tetrahydropteroyltri-L-glutamate (R09365, EC 2.1.1.13, 2.1.1.14). Catalysed by 5-methyltetrahydrofolate--homocysteine methyltransferase: metH (LDL65_23005); 5-methyltetrahydropteroyltriglutamate--homocysteine methyltransferase: LDL65_22005.
- L-Selenomethionine => Methaneselenol. L-Selenomethionine + H2O <=> Methaneselenol + Ammonia + 2-Oxobutanoate (R04770, EC 4.4.1.1, 4.4.1.11). Catalysed by cystathionine gamma-lyase: LDL65_26455; methionine-gamma-lyase: LDL65_27785.
- L-Selenomethionine => Selenomethionyl-tRNA(Met). ATP + L-Selenomethionine + tRNA(Met) <=> AMP + Diphosphate + Selenomethionyl-tRNA(Met) (R04773, EC 6.1.1.10). Catalysed by methionyl-tRNA synthetase: metG (LDL65_17005).
- L-Selenocysteine => L-Selenocystathionine. O-Succinyl-L-homoserine + L-Selenocysteine <=> L-Selenocystathionine + Succinate (R04946, EC 2.5.1.48). Catalysed by cystathionine gamma-synthase: LDL65_24225.

Name of this pathway: Selenocompound metabolism - Pseudomonas palleroniana
KEGG pathway ppae00450
Class: Metabolism > Metabolism of other amino acids
